One subsystem of AGORA2 Pelomonas saccharophila DSM 654, a genome-scale metabolic model of Pelomonas saccharophila DSM 654, version 2.01: 119 reactions and 27 genes (part 1 of 2).
Reactions are grouped by the subsystem they have in other AGORA2 strains.

1. 2-methylpropionyl-ACPmalonyl-[acyl-carrier-protein] C-acyltransferase (decarboxylating), EC 2.3.1.41
   2-methylpropionyl-ACP,isobutyryl-ACP + H+ + Malonyl-[acyl-carrier protein] => 4-methyl-3-oxo-pentanoyl-ACP + acyl carrier protein + CO2  (cytoplasm)
   Genes: (Pelomonas_saccharophila_DSM_654__.RAST.CDS.3456 or Pelomonas_saccharophila_DSM_654__.RAST.CDS.485) and (Pelomonas_saccharophila_DSM_654__.RAST.CDS.3452 or Pelomonas_saccharophila_DSM_654__.RAST.CDS.2332)

2. 4-methyl-3-oxo-pentanoyl-ACPNADP+ oxidoreductase, EC 1.1.1.100
   4-methyl-3-oxo-pentanoyl-ACP + H+ + NADPH <=> 4-methyl-3-hydroxy-pentanoyl-ACP + NADP+  (cytoplasm)
   Genes: Pelomonas_saccharophila_DSM_654__.RAST.CDS.3894 or Pelomonas_saccharophila_DSM_654__.RAST.CDS.5207 or Pelomonas_saccharophila_DSM_654__.RAST.CDS.3454 or Pelomonas_saccharophila_DSM_654__.RAST.CDS.955

3. acyl-[acyl-carrier-protein] synthetase  (n-C12:0), EC 6.2.1.20
   acyl carrier protein + ATP + laurate => AMP + Dodecanoyl-ACP (n-C12:0ACP) + Diphosphate  (cytoplasm)

4. 3-oxoacyl-[acyl-carrier-protein] synthase (n-C14:0), EC 2.3.1.41
   Dodecanoyl-ACP (n-C12:0ACP) + H+ + Malonyl-[acyl-carrier protein] => 3-Oxotetradecanoyl-[acyl-carrier protein] + acyl carrier protein + CO2  (cytoplasm)
   Genes: (Pelomonas_saccharophila_DSM_654__.RAST.CDS.2332 or Pelomonas_saccharophila_DSM_654__.RAST.CDS.3452) and (Pelomonas_saccharophila_DSM_654__.RAST.CDS.485 or Pelomonas_saccharophila_DSM_654__.RAST.CDS.3456)

5. 3-oxoacyl-[acyl-carrier-protein] reductase (n-C14:0), EC 1.1.1.100
   3-Oxotetradecanoyl-[acyl-carrier protein] + H+ + NADPH <=> (R)-3-Hydroxytetradecanoyl-[acyl-carrier protein] + NADP+  (cytoplasm)
   Genes: Pelomonas_saccharophila_DSM_654__.RAST.CDS.3894 or Pelomonas_saccharophila_DSM_654__.RAST.CDS.5207 or Pelomonas_saccharophila_DSM_654__.RAST.CDS.955 or Pelomonas_saccharophila_DSM_654__.RAST.CDS.3454

6. 3-methylbutanoyl-ACPmalonyl-[acyl-carrier-protein] C-acyltransferase (decarboxylating), EC 2.3.1.41
   3-methylbutanoyl-ACP,isovaleryl-ACP + H+ + Malonyl-[acyl-carrier protein] => 5-methyl-3-oxo-hexanoyl-ACP + acyl carrier protein + CO2  (cytoplasm)
   Genes: (Pelomonas_saccharophila_DSM_654__.RAST.CDS.2332 or Pelomonas_saccharophila_DSM_654__.RAST.CDS.3452) and (Pelomonas_saccharophila_DSM_654__.RAST.CDS.3456 or Pelomonas_saccharophila_DSM_654__.RAST.CDS.485)

7. 5-methyl-3-oxo-hexanoyl-ACPNADP+ oxidoreductase, EC 1.1.1.100
   5-methyl-3-oxo-hexanoyl-ACP + H+ + NADPH <=> 5-methyl-3-hydroxy-hexanoyl-ACP + NADP+  (cytoplasm)
   Genes: Pelomonas_saccharophila_DSM_654__.RAST.CDS.3454 or Pelomonas_saccharophila_DSM_654__.RAST.CDS.955 or Pelomonas_saccharophila_DSM_654__.RAST.CDS.3894 or Pelomonas_saccharophila_DSM_654__.RAST.CDS.5207

8. 5-methyl-3-hydroxy-hexanoyl-ACP hydro-lyase, EC 4.2.1.59
   5-methyl-3-hydroxy-hexanoyl-ACP => 5-methyl-trans-hex-2-enoyl-ACP + H2O  (cytoplasm)

9. 5-methyl-trans-hex-2-enoyl-ACPNAD+ oxidoreductase (A-specific), EC 1.3.1.9
   5-methyl-trans-hex-2-enoyl-ACP + H+ + NADH => 5-methyl-hexanoyl-ACP + NAD+  (cytoplasm)
   Genes: Pelomonas_saccharophila_DSM_654__.RAST.CDS.1182 or Pelomonas_saccharophila_DSM_654__.RAST.CDS.580

10. 5-methyl-hexanoyl-ACPmalonyl-[acyl-carrier-protein] C-acyltransferase (decarboxylating), EC 2.3.1.41
   5-methyl-hexanoyl-ACP + H+ + Malonyl-[acyl-carrier protein] => 7-methyl-3-oxo-octanoyl-ACP + acyl carrier protein + CO2  (cytoplasm)
   Genes: (Pelomonas_saccharophila_DSM_654__.RAST.CDS.2332 or Pelomonas_saccharophila_DSM_654__.RAST.CDS.3452) and (Pelomonas_saccharophila_DSM_654__.RAST.CDS.485 or Pelomonas_saccharophila_DSM_654__.RAST.CDS.3456)

11. 7-methyl-3-oxo-octanoyl-ACPNADP+ oxidoreductase, EC 1.1.1.100
   7-methyl-3-oxo-octanoyl-ACP + H+ + NADPH <=> 7-methyl-3-hydroxy-octanoyl-ACP + NADP+  (cytoplasm)
   Genes: Pelomonas_saccharophila_DSM_654__.RAST.CDS.5207 or Pelomonas_saccharophila_DSM_654__.RAST.CDS.3894 or Pelomonas_saccharophila_DSM_654__.RAST.CDS.3454 or Pelomonas_saccharophila_DSM_654__.RAST.CDS.955

12. 7-methyl-3-hydroxy-octanoyl-ACP hydro-lyase, EC 4.2.1.59
   7-methyl-3-hydroxy-octanoyl-ACP => 7-methyl-trans-oct-2-enoyl-ACP + H2O  (cytoplasm)

13. 7-methyl-trans-oct-2-enoyl-ACPNAD+ oxidoreductase (A-specific), EC 1.3.1.9
   7-methyl-trans-oct-2-enoyl-ACP + H+ + NADH => 7-methyl-octanoyl-ACP + NAD+  (cytoplasm)
   Genes: Pelomonas_saccharophila_DSM_654__.RAST.CDS.1182 or Pelomonas_saccharophila_DSM_654__.RAST.CDS.580

14. 7-methyl-octanoyl-ACPmalonyl-[acyl-carrier-protein] C-acyltransferase (decarboxylating), EC 2.3.1.41
   7-methyl-octanoyl-ACP + H+ + Malonyl-[acyl-carrier protein] => 9-methyl-3-oxo-decanoyl-ACP + acyl carrier protein + CO2  (cytoplasm)
   Genes: (Pelomonas_saccharophila_DSM_654__.RAST.CDS.2332 or Pelomonas_saccharophila_DSM_654__.RAST.CDS.3452) and (Pelomonas_saccharophila_DSM_654__.RAST.CDS.485 or Pelomonas_saccharophila_DSM_654__.RAST.CDS.3456)

15. 9-methyl-3-oxo-decanoyl-ACPNADP+ oxidoreductase, EC 1.1.1.100
   9-methyl-3-oxo-decanoyl-ACP + H+ + NADPH <=> 9-methyl-3-hydroxy-decanoyl-ACP + NADP+  (cytoplasm)
   Genes: Pelomonas_saccharophila_DSM_654__.RAST.CDS.3454 or Pelomonas_saccharophila_DSM_654__.RAST.CDS.955 or Pelomonas_saccharophila_DSM_654__.RAST.CDS.5207 or Pelomonas_saccharophila_DSM_654__.RAST.CDS.3894

16. 9-methyl-3-hydroxy-decanoyl-ACP hydro-lyase, EC 4.2.1.59
   9-methyl-3-hydroxy-decanoyl-ACP => 9-methyl-trans-dec-2-enoyl-ACP + H2O  (cytoplasm)

17. 9-methyl-trans-dec-2-enoyl-ACPNAD+ oxidoreductase (A-specific), EC 1.3.1.9
   9-methyl-trans-dec-2-enoyl-ACP + H+ + NADH => 9-methyl-decanoyl-ACP + NAD+  (cytoplasm)
   Genes: Pelomonas_saccharophila_DSM_654__.RAST.CDS.1182 or Pelomonas_saccharophila_DSM_654__.RAST.CDS.580

18. 9-methyl-decanoyl-ACPmalonyl-[acyl-carrier-protein] C-acyltransferase (decarboxylating), EC 2.3.1.41
   9-methyl-decanoyl-ACP + H+ + Malonyl-[acyl-carrier protein] => 11-methyl-3-oxo-dodecanoyl-ACP + acyl carrier protein + CO2  (cytoplasm)
   Genes: (Pelomonas_saccharophila_DSM_654__.RAST.CDS.3452 or Pelomonas_saccharophila_DSM_654__.RAST.CDS.2332) and (Pelomonas_saccharophila_DSM_654__.RAST.CDS.3456 or Pelomonas_saccharophila_DSM_654__.RAST.CDS.485)

19. 11-methyl-3-oxo-dodecanoyl-ACPNADP+ oxidoreductase, EC 1.1.1.100
   11-methyl-3-oxo-dodecanoyl-ACP + H+ + NADPH <=> 11-methyl-3-hydroxy-dodecanoyl-ACP + NADP+  (cytoplasm)
   Genes: Pelomonas_saccharophila_DSM_654__.RAST.CDS.3894 or Pelomonas_saccharophila_DSM_654__.RAST.CDS.5207 or Pelomonas_saccharophila_DSM_654__.RAST.CDS.3454 or Pelomonas_saccharophila_DSM_654__.RAST.CDS.955

20. 11-methyl-3-hydroxy-dodecanoyl-ACP hydro-lyase, EC 4.2.1.59
   11-methyl-3-hydroxy-dodecanoyl-ACP => 11-methyl-trans-dodec-2-enoyl-ACP + H2O  (cytoplasm)

21. 11-methyl-trans-dodec-2-enoyl-ACPNAD+ oxidoreductase (A-specific), EC 1.3.1.9
   11-methyl-trans-dodec-2-enoyl-ACP + H+ + NADH => 11-methyl-dodecanoyl-ACP + NAD+  (cytoplasm)
   Genes: Pelomonas_saccharophila_DSM_654__.RAST.CDS.580 or Pelomonas_saccharophila_DSM_654__.RAST.CDS.1182

22. 11-methyl-dodecanoyl-ACPmalonyl-[acyl-carrier-protein] C-acyltransferase (decarboxylating), EC 2.3.1.41
   11-methyl-dodecanoyl-ACP + H+ + Malonyl-[acyl-carrier protein] => 13-methyl-3-oxo-tetra-decanoyl-ACP + acyl carrier protein + CO2  (cytoplasm)
   Genes: (Pelomonas_saccharophila_DSM_654__.RAST.CDS.3452 or Pelomonas_saccharophila_DSM_654__.RAST.CDS.2332) and (Pelomonas_saccharophila_DSM_654__.RAST.CDS.485 or Pelomonas_saccharophila_DSM_654__.RAST.CDS.3456)

23. 13-methyl-3-oxo-tetra-decanoyl-ACPNADP+ oxidoreductase, EC 1.1.1.100
   13-methyl-3-oxo-tetra-decanoyl-ACP + H+ + NADPH <=> 13-methyl-3-hydroxy-tetra-decanoyl-ACP + NADP+  (cytoplasm)
   Genes: Pelomonas_saccharophila_DSM_654__.RAST.CDS.3894 or Pelomonas_saccharophila_DSM_654__.RAST.CDS.5207 or Pelomonas_saccharophila_DSM_654__.RAST.CDS.955 or Pelomonas_saccharophila_DSM_654__.RAST.CDS.3454

24. 13-methyl-3-hydroxy-tetra-decanoyl-ACP hydro-lyase, EC 4.2.1.59
   13-methyl-3-hydroxy-tetra-decanoyl-ACP => 13-methyl-trans-tetra-dec-2-enoyl-ACP + H2O  (cytoplasm)

25. 13-methyl-trans-tetra-dec-2-enoyl-ACPNAD+ oxidoreductase (A-specific), EC 1.3.1.9
   13-methyl-trans-tetra-dec-2-enoyl-ACP + H+ + NADH => 13-methyl-tetra-decanoyl-ACP + NAD+  (cytoplasm)
   Genes: Pelomonas_saccharophila_DSM_654__.RAST.CDS.580 or Pelomonas_saccharophila_DSM_654__.RAST.CDS.1182

26. 13-methyl-tetra-decanoyl-ACPmalonyl-[acyl-carrier-protein] C-acyltransferase (decarboxylating), EC 2.3.1.41
   13-methyl-tetra-decanoyl-ACP + H+ + Malonyl-[acyl-carrier protein] => 15-methyl-3-oxo-hexa-decanoyl-ACP + acyl carrier protein + CO2  (cytoplasm)
   Genes: (Pelomonas_saccharophila_DSM_654__.RAST.CDS.3452 or Pelomonas_saccharophila_DSM_654__.RAST.CDS.2332) and (Pelomonas_saccharophila_DSM_654__.RAST.CDS.3456 or Pelomonas_saccharophila_DSM_654__.RAST.CDS.485)

27. 15-methyl-3-oxo-hexa-decanoyl-ACPNADP+ oxidoreductase, EC 1.1.1.100
   15-methyl-3-oxo-hexa-decanoyl-ACP + H+ + NADPH <=> 15-methyl-3-hydroxy-hexa-decanoyl-ACP + NADP+  (cytoplasm)
   Genes: Pelomonas_saccharophila_DSM_654__.RAST.CDS.3894 or Pelomonas_saccharophila_DSM_654__.RAST.CDS.5207 or Pelomonas_saccharophila_DSM_654__.RAST.CDS.3454 or Pelomonas_saccharophila_DSM_654__.RAST.CDS.955

28. 15-methyl-3-hydroxy-hexa-decanoyl-ACP hydro-lyase, EC 4.2.1.59
   15-methyl-3-hydroxy-hexa-decanoyl-ACP => 15-methyl-trans-hexa-dec-2-enoyl-ACP + H2O  (cytoplasm)

29. 15-methyl-trans-hexa-dec-2-enoyl-ACPNAD+ oxidoreductase (A-specific), EC 1.3.1.9
   15-methyl-trans-hexa-dec-2-enoyl-ACP + H+ + NADH => 15-methyl-hexa-decanoyl-ACP + NAD+  (cytoplasm)
   Genes: Pelomonas_saccharophila_DSM_654__.RAST.CDS.580 or Pelomonas_saccharophila_DSM_654__.RAST.CDS.1182

30. 4-methyl-3-oxo-hexanoyl-ACPmalonyl-[acyl-carrier-protein] C-acyltransferase (decarboxylating), EC 2.3.1.41
   2-methylbutanoyl-ACP,2-methylbutyryl-ACP + H+ + Malonyl-[acyl-carrier protein] => 4-methyl-3-oxo-hexanoyl-ACP + acyl carrier protein + CO2  (cytoplasm)
   Genes: (Pelomonas_saccharophila_DSM_654__.RAST.CDS.2332 or Pelomonas_saccharophila_DSM_654__.RAST.CDS.3452) and (Pelomonas_saccharophila_DSM_654__.RAST.CDS.3456 or Pelomonas_saccharophila_DSM_654__.RAST.CDS.485)

31. 4-methyl-3-oxo-hexanoyl-ACPNADP+ oxidoreductase, EC 1.1.1.100
   4-methyl-3-oxo-hexanoyl-ACP + H+ + NADPH <=> 4-methyl-3-hydroxy-hexanoyl-ACP + NADP+  (cytoplasm)
   Genes: Pelomonas_saccharophila_DSM_654__.RAST.CDS.3894 or Pelomonas_saccharophila_DSM_654__.RAST.CDS.5207 or Pelomonas_saccharophila_DSM_654__.RAST.CDS.955 or Pelomonas_saccharophila_DSM_654__.RAST.CDS.3454

32. 4-methyl-3-hydroxy-hexanoyl-ACP hydro-lyase, EC 4.2.1.59
   4-methyl-3-hydroxy-hexanoyl-ACP => 4-methyl-trans-hex-2-enoyl-ACP + H2O  (cytoplasm)

33. 4-methyl-trans-hex-2-enoyl-ACPNAD+ oxidoreductase (A-specific), EC 1.3.1.9
   4-methyl-trans-hex-2-enoyl-ACP + H+ + NADH => 4-methyl-hexanoyl-ACP + NAD+  (cytoplasm)
   Genes: Pelomonas_saccharophila_DSM_654__.RAST.CDS.580 or Pelomonas_saccharophila_DSM_654__.RAST.CDS.1182

34. 4-methyl-hexanoyl-ACPmalonyl-[acyl-carrier-protein] C-acyltransferase (decarboxylating), EC 2.3.1.41
   4-methyl-hexanoyl-ACP + H+ + Malonyl-[acyl-carrier protein] => 6-methyl-3-oxo-octanoyl-ACP + acyl carrier protein + CO2  (cytoplasm)
   Genes: (Pelomonas_saccharophila_DSM_654__.RAST.CDS.485 or Pelomonas_saccharophila_DSM_654__.RAST.CDS.3456) and (Pelomonas_saccharophila_DSM_654__.RAST.CDS.2332 or Pelomonas_saccharophila_DSM_654__.RAST.CDS.3452)

35. 6-methyl-3-oxo-octanoyl-ACPNADP+ oxidoreductase, EC 1.1.1.100
   6-methyl-3-oxo-octanoyl-ACP + H+ + NADPH <=> 6-methyl-3-hydroxy-octanoyl-ACP + NADP+  (cytoplasm)
   Genes: Pelomonas_saccharophila_DSM_654__.RAST.CDS.3894 or Pelomonas_saccharophila_DSM_654__.RAST.CDS.5207 or Pelomonas_saccharophila_DSM_654__.RAST.CDS.955 or Pelomonas_saccharophila_DSM_654__.RAST.CDS.3454

36. 6-methyl-3-hydroxy-octanoyl-ACP hydro-lyase, EC 4.2.1.59
   6-methyl-3-hydroxy-octanoyl-ACP => 6-methyl-trans-oct-2-enoyl-ACP + H2O  (cytoplasm)

37. 6-methyl-trans-oct-2-enoyl-ACPNAD+ oxidoreductase (A-specific), EC 1.3.1.9
   6-methyl-trans-oct-2-enoyl-ACP + H+ + NADH => 6-methyl-octanoyl-ACP + NAD+  (cytoplasm)
   Genes: Pelomonas_saccharophila_DSM_654__.RAST.CDS.1182 or Pelomonas_saccharophila_DSM_654__.RAST.CDS.580

38. 6-methyl-octanoyl-ACPmalonyl-[acyl-carrier-protein] C-acyltransferase (decarboxylating), EC 2.3.1.41
   6-methyl-octanoyl-ACP + H+ + Malonyl-[acyl-carrier protein] => 8-methyl-3-oxo-decanoyl-ACP + acyl carrier protein + CO2  (cytoplasm)
   Genes: (Pelomonas_saccharophila_DSM_654__.RAST.CDS.3452 or Pelomonas_saccharophila_DSM_654__.RAST.CDS.2332) and (Pelomonas_saccharophila_DSM_654__.RAST.CDS.485 or Pelomonas_saccharophila_DSM_654__.RAST.CDS.3456)

39. 8-methyl-3-oxo-decanoyl-ACPNADP+ oxidoreductase, EC 1.1.1.100
   8-methyl-3-oxo-decanoyl-ACP + H+ + NADPH <=> 8-methyl-3-hydroxy-decanoyl-ACP + NADP+  (cytoplasm)
   Genes: Pelomonas_saccharophila_DSM_654__.RAST.CDS.3454 or Pelomonas_saccharophila_DSM_654__.RAST.CDS.955 or Pelomonas_saccharophila_DSM_654__.RAST.CDS.5207 or Pelomonas_saccharophila_DSM_654__.RAST.CDS.3894

40. 8-methyl-3-hydroxy-decanoyl-ACP hydro-lyase, EC 4.2.1.59
   8-methyl-3-hydroxy-decanoyl-ACP => 8-methyl-trans-dec-2-enoyl-ACP + H2O  (cytoplasm)

41. 8-methyl-trans-dec-2-enoyl-ACPNAD+ oxidoreductase (A-specific), EC 1.3.1.9
   8-methyl-trans-dec-2-enoyl-ACP + H+ + NADH => 8-methyl-decanoyl-ACP + NAD+  (cytoplasm)
   Genes: Pelomonas_saccharophila_DSM_654__.RAST.CDS.1182 or Pelomonas_saccharophila_DSM_654__.RAST.CDS.580

42. 8-methyl-decanoyl-ACPmalonyl-[acyl-carrier-protein] C-acyltransferase (decarboxylating), EC 2.3.1.41
   8-methyl-decanoyl-ACP + H+ + Malonyl-[acyl-carrier protein] => 10-methyl-3-oxo-dodecanoyl-ACP + acyl carrier protein + CO2  (cytoplasm)
   Genes: (Pelomonas_saccharophila_DSM_654__.RAST.CDS.485 or Pelomonas_saccharophila_DSM_654__.RAST.CDS.3456) and (Pelomonas_saccharophila_DSM_654__.RAST.CDS.3452 or Pelomonas_saccharophila_DSM_654__.RAST.CDS.2332)

43. 10-methyl-3-oxo-dodecanoyl-ACPNADP+ oxidoreductase, EC 1.1.1.100
   10-methyl-3-oxo-dodecanoyl-ACP + H+ + NADPH <=> 10-methyl-3-hydroxy-dodecanoyl-ACP + NADP+  (cytoplasm)
   Genes: Pelomonas_saccharophila_DSM_654__.RAST.CDS.3454 or Pelomonas_saccharophila_DSM_654__.RAST.CDS.955 or Pelomonas_saccharophila_DSM_654__.RAST.CDS.5207 or Pelomonas_saccharophila_DSM_654__.RAST.CDS.3894

44. 10-methyl-3-hydroxy-dodecanoyl-ACP hydro-lyase, EC 4.2.1.59
   10-methyl-3-hydroxy-dodecanoyl-ACP => 10-methyl-trans-dodec-2-enoyl-ACP + H2O  (cytoplasm)

45. 10-methyl-trans-dodec-2-enoyl-ACPNAD+ oxidoreductase (A-specific), EC 1.3.1.9
   10-methyl-trans-dodec-2-enoyl-ACP + H+ + NADH => 10-methyl-dodecanoyl-ACP + NAD+  (cytoplasm)
   Genes: Pelomonas_saccharophila_DSM_654__.RAST.CDS.1182 or Pelomonas_saccharophila_DSM_654__.RAST.CDS.580

46. 10-methyl-dodecanoyl-ACPmalonyl-[acyl-carrier-protein] C-acyltransferase (decarboxylating), EC 2.3.1.41
   10-methyl-dodecanoyl-ACP + H+ + Malonyl-[acyl-carrier protein] => 12-methyl-3-oxo-tetra-decanoyl-ACP + acyl carrier protein + CO2  (cytoplasm)
   Genes: (Pelomonas_saccharophila_DSM_654__.RAST.CDS.2332 or Pelomonas_saccharophila_DSM_654__.RAST.CDS.3452) and (Pelomonas_saccharophila_DSM_654__.RAST.CDS.3456 or Pelomonas_saccharophila_DSM_654__.RAST.CDS.485)

47. 12-methyl-3-oxo-tetra-decanoyl-ACPNADP+ oxidoreductase, EC 1.1.1.100
   12-methyl-3-oxo-tetra-decanoyl-ACP + H+ + NADPH <=> 12-methyl-3-hydroxy-tetra-decanoyl-ACP + NADP+  (cytoplasm)
   Genes: Pelomonas_saccharophila_DSM_654__.RAST.CDS.3454 or Pelomonas_saccharophila_DSM_654__.RAST.CDS.955 or Pelomonas_saccharophila_DSM_654__.RAST.CDS.5207 or Pelomonas_saccharophila_DSM_654__.RAST.CDS.3894

48. 12-methyl-3-hydroxy-tetra-decanoyl-ACP hydro-lyase, EC 4.2.1.59
   12-methyl-3-hydroxy-tetra-decanoyl-ACP => 12-methyl-trans-tetra-dec-2-enoyl-ACP + H2O  (cytoplasm)

49. 12-methyl-trans-tetra-dec-2-enoyl-ACPNAD+ oxidoreductase (A-specific), EC 1.3.1.9
   12-methyl-trans-tetra-dec-2-enoyl-ACP + H+ + NADH => 12-methyl-tetra-decanoyl-ACP + NAD+  (cytoplasm)
   Genes: Pelomonas_saccharophila_DSM_654__.RAST.CDS.1182 or Pelomonas_saccharophila_DSM_654__.RAST.CDS.580

50. 12-methyl-tetra-decanoyl-ACPmalonyl-[acyl-carrier-protein] C-acyltransferase (decarboxylating), EC 2.3.1.41
   12-methyl-tetra-decanoyl-ACP + H+ + Malonyl-[acyl-carrier protein] => 14-methyl-3-oxo-hexa-decanoyl-ACP + acyl carrier protein + CO2  (cytoplasm)
   Genes: (Pelomonas_saccharophila_DSM_654__.RAST.CDS.3456 or Pelomonas_saccharophila_DSM_654__.RAST.CDS.485) and (Pelomonas_saccharophila_DSM_654__.RAST.CDS.3452 or Pelomonas_saccharophila_DSM_654__.RAST.CDS.2332)

51. 14-methyl-3-oxo-hexa-decanoyl-ACPNADP+ oxidoreductase, EC 1.1.1.100
   14-methyl-3-oxo-hexa-decanoyl-ACP + H+ + NADPH <=> 14-methyl-3-hydroxy-hexa-decanoyl-ACP + NADP+  (cytoplasm)
   Genes: Pelomonas_saccharophila_DSM_654__.RAST.CDS.3894 or Pelomonas_saccharophila_DSM_654__.RAST.CDS.5207 or Pelomonas_saccharophila_DSM_654__.RAST.CDS.955 or Pelomonas_saccharophila_DSM_654__.RAST.CDS.3454

52. 14-methyl-3-hydroxy-hexa-decanoyl-ACP hydro-lyase, EC 4.2.1.59
   14-methyl-3-hydroxy-hexa-decanoyl-ACP => 14-methyl-trans-hexa-dec-2-enoyl-ACP + H2O  (cytoplasm)

53. 14-methyl-trans-hexa-dec-2-enoyl-ACPNAD+ oxidoreductase (A-specific), EC 1.3.1.9
   14-methyl-trans-hexa-dec-2-enoyl-ACP + H+ + NADH => 14-methyl-hexa-decanoyl-ACP + NAD+  (cytoplasm)
   Genes: Pelomonas_saccharophila_DSM_654__.RAST.CDS.1182 or Pelomonas_saccharophila_DSM_654__.RAST.CDS.580

54. enoyl-[acyl-carrier-protein] reductase (NADH) (n-C10:0), EC 1.3.1.9
   H+ + NADH + trans-Dec-2-enoyl-[acyl-carrier protein] => Decanoyl-ACP (n-C10:0ACP) + NAD+  (cytoplasm)
   Genes: Pelomonas_saccharophila_DSM_654__.RAST.CDS.580 or Pelomonas_saccharophila_DSM_654__.RAST.CDS.1182

55. 3-oxoacyl-[acyl-carrier-protein] synthase (n-C12:0), EC 2.3.1.41
   Decanoyl-ACP (n-C10:0ACP) + H+ + Malonyl-[acyl-carrier protein] => 3-Oxododecanoyl-[acyl-carrier protein] + acyl carrier protein + CO2  (cytoplasm)
   Genes: (Pelomonas_saccharophila_DSM_654__.RAST.CDS.2332 or Pelomonas_saccharophila_DSM_654__.RAST.CDS.3452) and (Pelomonas_saccharophila_DSM_654__.RAST.CDS.3456 or Pelomonas_saccharophila_DSM_654__.RAST.CDS.485)

56. 3-oxoacyl-[acyl-carrier-protein] reductase (n-C12:0), EC 1.1.1.100
   3-Oxododecanoyl-[acyl-carrier protein] + H+ + NADPH <=> (R)-3-Hydroxydodecanoyl-[acyl-carrier protein] + NADP+  (cytoplasm)
   Genes: Pelomonas_saccharophila_DSM_654__.RAST.CDS.3454 or Pelomonas_saccharophila_DSM_654__.RAST.CDS.955 or Pelomonas_saccharophila_DSM_654__.RAST.CDS.5207 or Pelomonas_saccharophila_DSM_654__.RAST.CDS.3894

57. 10-methyl-trans-undec-2-enoyl-ACPNAD+ oxidoreductase (A-specific), EC 1.3.1.9
   10-methyl-trans-undec-2-enoyl-ACP + H+ + NADH => 10-methyl-undecanoyl-ACP + NAD+  (cytoplasm)
   Genes: Pelomonas_saccharophila_DSM_654__.RAST.CDS.1182 or Pelomonas_saccharophila_DSM_654__.RAST.CDS.580

58. 10-methyl-undecanoyl-ACPmalonyl-[acyl-carrier-protein] C-acyltransferase (decarboxylating), EC 2.3.1.41
   10-methyl-undecanoyl-ACP + H+ + Malonyl-[acyl-carrier protein] => 12-methyl-3-oxo-tridecanoyl-ACP + acyl carrier protein + CO2  (cytoplasm)
   Genes: (Pelomonas_saccharophila_DSM_654__.RAST.CDS.3452 or Pelomonas_saccharophila_DSM_654__.RAST.CDS.2332) and (Pelomonas_saccharophila_DSM_654__.RAST.CDS.3456 or Pelomonas_saccharophila_DSM_654__.RAST.CDS.485)

59. 12-methyl-3-oxo-tridecanoyl-ACPNADP+ oxidoreductase, EC 1.1.1.100
   12-methyl-3-oxo-tridecanoyl-ACP + H+ + NADPH <=> 12-methyl-3-hydroxy-tridecanoyl-ACP + NADP+  (cytoplasm)
   Genes: Pelomonas_saccharophila_DSM_654__.RAST.CDS.3454 or Pelomonas_saccharophila_DSM_654__.RAST.CDS.955 or Pelomonas_saccharophila_DSM_654__.RAST.CDS.5207 or Pelomonas_saccharophila_DSM_654__.RAST.CDS.3894

60. enoyl-[acyl-carrier-protein] reductase (NADH) (n-C12:0), EC 1.3.1.9
   H+ + NADH + trans-Dodec-2-enoyl-[acyl-carrier protein] => Dodecanoyl-ACP (n-C12:0ACP) + NAD+  (cytoplasm)
   Genes: Pelomonas_saccharophila_DSM_654__.RAST.CDS.1182 or Pelomonas_saccharophila_DSM_654__.RAST.CDS.580

61. 12-methyl-trans-tridec-2-enoyl-ACPNAD+ oxidoreductase (A-specific), EC 1.3.1.9
   12-methyl-trans-tridec-2-enoyl-ACP + H+ + NADH => 12-methyl-tridecanoyl-ACP + NAD+  (cytoplasm)
   Genes: Pelomonas_saccharophila_DSM_654__.RAST.CDS.1182 or Pelomonas_saccharophila_DSM_654__.RAST.CDS.580

62. 12-methyl-tridecanoyl-ACPmalonyl-[acyl-carrier-protein] C-acyltransferase (decarboxylating), EC 2.3.1.41
   12-methyl-tridecanoyl-ACP + H+ + Malonyl-[acyl-carrier protein] => 14-methyl-3-oxo-pentadecanoyl-ACP + acyl carrier protein + CO2  (cytoplasm)
   Genes: (Pelomonas_saccharophila_DSM_654__.RAST.CDS.3456 or Pelomonas_saccharophila_DSM_654__.RAST.CDS.485) and (Pelomonas_saccharophila_DSM_654__.RAST.CDS.2332 or Pelomonas_saccharophila_DSM_654__.RAST.CDS.3452)

63. 14-methyl-3-oxo-pentadecanoyl-ACPNADP+ oxidoreductase, EC 1.1.1.100
   14-methyl-3-oxo-pentadecanoyl-ACP + H+ + NADPH <=> 14-methyl-3-hydroxy-pentadecanoyl-ACP + NADP+  (cytoplasm)
   Genes: Pelomonas_saccharophila_DSM_654__.RAST.CDS.3894 or Pelomonas_saccharophila_DSM_654__.RAST.CDS.5207 or Pelomonas_saccharophila_DSM_654__.RAST.CDS.955 or Pelomonas_saccharophila_DSM_654__.RAST.CDS.3454

64. enoyl-[acyl-carrier-protein] reductase (NADH) (n-C14:0), EC 1.3.1.9
   H+ + NADH + trans-Tetradec-2-enoyl-[acyl-carrier protein] => Myristoyl-ACP (n-C14:0ACP) + NAD+  (cytoplasm)
   Genes: Pelomonas_saccharophila_DSM_654__.RAST.CDS.580 or Pelomonas_saccharophila_DSM_654__.RAST.CDS.1182

65. 3-oxoacyl-[acyl-carrier-protein] synthase (n-C16:0), EC 2.3.1.41
   H+ + Malonyl-[acyl-carrier protein] + Myristoyl-ACP (n-C14:0ACP) => 3-Oxohexadecanoyl-[acyl-carrier protein] + acyl carrier protein + CO2  (cytoplasm)
   Genes: (Pelomonas_saccharophila_DSM_654__.RAST.CDS.485 or Pelomonas_saccharophila_DSM_654__.RAST.CDS.3456) and (Pelomonas_saccharophila_DSM_654__.RAST.CDS.2332 or Pelomonas_saccharophila_DSM_654__.RAST.CDS.3452)

66. 3-oxoacyl-[acyl-carrier-protein] reductase (n-C16:0), EC 1.1.1.100
   3-Oxohexadecanoyl-[acyl-carrier protein] + H+ + NADPH <=> R-3-hydroxypalmitoyl-[acyl-carrier protein] + NADP+  (cytoplasm)
   Genes: Pelomonas_saccharophila_DSM_654__.RAST.CDS.955 or Pelomonas_saccharophila_DSM_654__.RAST.CDS.3454 or Pelomonas_saccharophila_DSM_654__.RAST.CDS.3894 or Pelomonas_saccharophila_DSM_654__.RAST.CDS.5207

67. 14-methyl-trans-pentadec-2-enoyl-ACPNAD+ oxidoreductase (A-specific), EC 1.3.1.9
   14-methyl-trans-pentadec-2-enoyl-ACP + H+ + NADH => 14-methyl-pentadecanoyl-ACP + NAD+  (cytoplasm)
   Genes: Pelomonas_saccharophila_DSM_654__.RAST.CDS.580 or Pelomonas_saccharophila_DSM_654__.RAST.CDS.1182

68. enoyl-[acyl-carrier-protein] reductase (NADH) (n-C16:0), EC 1.3.1.9
   H+ + NADH + trans-Hexadec-2-enoyl-[acyl-carrier protein] => NAD+ + Palmitoyl-ACP (n-C16:0ACP)  (cytoplasm)
   Genes: Pelomonas_saccharophila_DSM_654__.RAST.CDS.580 or Pelomonas_saccharophila_DSM_654__.RAST.CDS.1182

Subsystem: Fatty acid synthesis